Coenzyme metabolism > coenzyme A biosynthesis > phosphopantothenoylcysteine decarboxylase
Sorghum bicolor, MapMan bin assignment (PLAZA 5.0)

Identifier: 7.4.4
Parent bin: Coenzyme metabolism > coenzyme A biosynthesis

Genes assigned to this bin (5):
Sobic.010G074432, Sobic.006G039500, LOC8082829, LOC8070737, Sobic.010G074700
